UDP-alpha-D-glucuronate biosynthesis in Exiguobacterium artemiae 255-15

Class: Nucleotide-sugar biosynthesis. Proteins placed by automatic annotation (unreviewed entries).

Sub-pathway: UDP-alpha-D-glucuronate from UDP-alpha-D-glucose
Step 1 of 1: UDP-glucose 6-dehydrogenase (EC 1.1.1.22). Genes: Exig_2624 (B1YML2), Exig_2651 (B1YMN9)
  UDP-alpha-D-glucose + 2 NAD(+) + H2O = UDP-alpha-D-glucuronate + 2 NADH + 3 H(+) [RHEA:23596]
